Organism: Spirodela polyrhiza
Source: MapMan bin assignment (PLAZA 5.0)

Genes assigned to this bin (1):
- Spipo4G0014300

MapMan bin: Carbohydrate metabolism > starch metabolism > biosynthesis > plastidial phosphoglucose isomerase
Identifier: 3.2.2.1
Parent bin: Carbohydrate metabolism > starch metabolism > biosynthesis
